Phosphatidylethanolamine biosynthesis in Polynucleobacter kasalickyi

Class: Phospholipid metabolism. Proteins placed by automatic annotation (unreviewed entries).

Sub-pathway: phosphatidylethanolamine from CDP-diacylglycerol
Step 2 of 2: phosphatidylserine decarboxylase (EC 4.1.1.65). Genes: psd (SAMN06296008_106116, A0A1W1ZUK0)
  a 1,2-diacyl-sn-glycero-3-phospho-L-serine + H(+) = a 1,2-diacyl-sn-glycero-3-phosphoethanolamine + CO2 [RHEA:20828]
